urate conversion to allantoin II

Organism: Zea mays Ky21
Source: MaizeGDB_E2P2_Ky21 E2P2 pathway table (computationally predicted pathway/genome database)

Identifier: PWY-7394
Pathway class: Urate Degradation
Linked pathways: (S)-(+)-allantoin -> Allantoin Degradation
Evidence in the reference record: computational

Summary (from the reference record of this pathway):
Summary from MetaCyc:

The purine degradation pathway plays an important role in nitrogen metabolism in most organisms. The final product of de novo purine biosynthesis, IMP, is degraded through sequential enzymatic steps into urate, which contains a high level of nitrogen [PMID 11891236] (see purine nucleotides degradation II (aerobic)). In most organisms, including some bacteria, plants, and certain animals, urate is metabolized via a common pathway, producing the stereospecific form (S)-(+)-allantoin as the final product [PMID 16317038]. Some organisms that are not able to degrade urate include humans, apes, birds and reptiles [PMID 16462750].

It has previously been thought that allantoin is formed from urate in a single step, catalyzed by urate oxidase. However, it is now established that the process involves three different enzymes [PMID 16462750]. In the first step of the pathway urate is oxidized to (S)-5-hydroxyisourate. There are four analogous types of urate hydroxylase enzymes, all of which hydroxylate urate to (S)-5-hydroxyisourate. The first type, encoded by the G-10284 gene, was discovered in Glycine max [PMID 16593585]. The other three types are represented by the HpxO from Klebsiella pneumoniae [PMID 19260710], HpyO from Xanthomonas campestris [PMID 23760935], and PuuD from Agrobacterium tumefaciens [PMID 26349049].

(S)-5-hydroxyisourate is relatively unstable, and indeed decomposes in vitro to yield allantoin. However, this spontaneous reaction is unlikely to be physiologically relevant, because spontaneous decomposition yields racemic allantoin, while organisms contain mostly the (S)-(+)-allantoin enantiomer.

An enzyme that catalyzes the hydrolysis of the N1-C6 bond of (S)-5-hydroxyisourate, forming (S)-2-oxo-4-hydroxy-4-carboxy-5-ureidoimidazoline, has been discovered and isolated from Glycine max [PMID 10567345]. An enzyme that catalyzes the decarboxylation of (S)-2-oxo-4-hydroxy-4-carboxy-5-ureidoimidazoline to (S)-(+)-allantoin was first discovered in mouse [PMID 16462750] and eventually purified from Klebsiella pneumoniae [PMID 20826786].

Steps:
1. urate + NADH + H+ + dioxygen => (S)-5-hydroxyisourate + NAD+ + H2O (EC 1.14.13.113; RXN-11186)
   enzyme: FAD-dependent urate hydroxylase, encoded by Zm00031ab254260, Zm00031ab419690, Zm00031ab440080
2. (S)-5-hydroxyisourate + H2O => (S)-2-oxo-4-hydroxy-4-carboxy-5-ureidoimidazoline + H+ (EC 3.5.2.17; 3.5.2.17-RXN)
   enzyme: hydroxyisourate hydrolase, encoded by Zm00031ab408090
3. H+ + (S)-2-oxo-4-hydroxy-4-carboxy-5-ureidoimidazoline => (S)-(+)-allantoin + CO2 (EC 4.1.1.97; RXN-6201)
   enzyme: 2-oxo-4-hydroxy-4-carboxy-5-ureidoimidazoline decarboxylase, encoded by Zm00031ab408090

Genes (4): Zm00031ab254260, Zm00031ab419690, Zm00031ab440080, Zm00031ab408090
